FMN biosynthesis in Phyllobacterium endophyticum

Class: Cofactor biosynthesis. Proteins placed by automatic annotation (unreviewed entries).

Sub-pathway: FMN from riboflavin (ATP route)
Step 1 of 1: riboflavin kinase (EC 2.7.1.26); FAD synthase (EC 2.7.7.2). Genes: CU100_05825 (A0A2P7B173)
  riboflavin + ATP = FMN + ADP + H(+) [RHEA:14357]
  FMN + ATP + H(+) = FAD + diphosphate [RHEA:17237]
